Organism: Caenimonas sedimenti. Proteins placed by automatic annotation (unreviewed entries).

Sub-pathway: menaquinol from 1,4-dihydroxy-2-naphthoate
Step 2 of 2: demethylmenaquinone methyltransferase (EC 2.1.1.163); 2-methoxy-6-polyprenyl-1,4-benzoquinol methylase (EC 2.1.1.201). Genes: ubiE (FN976_06020, A0A562ZUI4)
  a 2-demethylmenaquinol + S-adenosyl-L-methionine = a menaquinol + S-adenosyl-L-homocysteine + H(+) [RHEA:42640]
  a 2-methoxy-6-(all-trans-polyprenyl)benzene-1,4-diol + S-adenosyl-L-methionine = a 5-methoxy-2-methyl-3-(all-trans-polyprenyl)benzene-1,4-diol + S-adenosyl-L-homocysteine + H(+) [RHEA:28286]

Not placed at a step:
Member: 1,4-dihydroxy-2-naphthoyl-CoA synthase (EC 4.1.3.36). Genes: badI (FN976_09920, A0A562ZSH4)
  2-succinylbenzoyl-CoA + H(+) = 1,4-dihydroxy-2-naphthoyl-CoA + H2O [RHEA:26562]

Pathway: menaquinone biosynthesis (quinol/quinone metabolism) in Caenimonas sedimenti.
